Glycine cleavage in Hippea maritima DSM 10411

Genome GCF_000194135.1 (Campylobacterota); 1 of 5 orthologous groups present.

- Lpd, Dihydrolipoyl dehydrogenase (COG1249; EC 1.8.1.4): HIPMA_RS01950 (WP_013681400.1, 628 aa), HIPMA_RS01995 (WP_013681409.1, 469 aa)
  N(6)-[(R)-dihydrolipoyl]-L-lysyl-[protein] + NAD(+) = N(6)-[(R)-lipoyl]-L-lysyl-[protein] + NADH + H(+)
Not found in this genome: GcvP1 (COG0403), GcvP2 (COG1003), GcvT (COG0404), GcvH (COG0509)
